Polyketide sugar unit biosynthesis - Stygiolobus caldivivus
KEGG pathway csty00523
Organism: Stygiolobus caldivivus (Prokaryotes > Archaea > Thermoproteota > Stygiolobus)
Derived from the reference map by orthology, which does not show that the pathway is active here.
Class: Metabolism > Metabolism of terpenoids and polyketides

## dTDP-L-Rha biosynthesis, Glc-1P => dTDP-L-Rha (module M00793, complete in this genome)
1) D-Glucose 1-phosphate => dTDP-glucose. dTTP + D-Glucose 1-phosphate <=> Diphosphate + dTDP-glucose (R02328, EC 2.7.7.24). Catalysed by glucose-1-phosphate thymidylyltransferase: KN1_06000, KN1_10040; UDP-N-acetylglucosamine diphosphorylase / glucose-1-phosphate thymidylyltransferase / UDP-N-acetylgalactosamine diphosphorylase / glucosamine-1-phosphate N-acetyltransferase / galactosamine-1-phosphate N-acetyltransferase: KN1_19100.
2) dTDP-glucose => dTDP-4-oxo-6-deoxy-D-glucose. dTDP-glucose <=> dTDP-4-oxo-6-deoxy-D-glucose + H2O (R06513, EC 4.2.1.46). Catalysed by dTDP-glucose 4,6-dehydratase: KN1_10050.
3) dTDP-4-oxo-6-deoxy-D-glucose <=> dTDP-4-dehydro-beta-L-rhamnose (R06514, EC 5.1.3.13). Catalysed by dTDP-4-dehydrorhamnose 3,5-epimerase: KN1_10020.
4) dTDP-4-dehydro-beta-L-rhamnose => dTDP-L-rhamnose. dTDP-L-rhamnose + NADP+ <=> dTDP-4-dehydro-beta-L-rhamnose + NADPH + H+ (R02777, EC 1.1.1.133). Catalysed by dTDP-4-dehydrorhamnose reductase: KN1_10030, KN1_16010.

## Compounds on the reference map, across all species
D-Glucose 1-phosphate; dTDP-4-dehydro-beta-L-rhamnose; dTDP-glucose; dTDP-6-deoxy-beta-L-talose; dTDP-L-rhamnose; dTDP-4-amino-4,6-dideoxy-D-glucose; dTDP-D-glucuronate; dTDP-3,4-dioxo-2,6-dideoxy-D-glucose; dTDP-D-fucose; dTDP-4-dimethylamino-4,6-dideoxy-5-C-methyl-D-allose; dTDP-4-oxo-5-C-methyl-L-rhamnose; dTDP-4-amino-4,6-dideoxy-5-C-methyl-D-allose; dTDP-4-oxo-6-deoxy-D-glucose; dTDP-3-oxo-6-deoxy-D-glucose; dTDP-3-oxo-4,6-dideoxy-D-glucose; dTDP-3-amino-3,4,6-trideoxy-D-glucose; dTDP-D-desosamine; dTDP-6-deoxy-D-allose; dTDP-3-methyl-4-oxo-2,6-dideoxy-L-allose; dTDP-L-mycarose; Maltol; dTDP-L-megosamine; dTDP-L-olivose; dTDP-L-oleandrose; dTDP-4-oxo-2,6-dideoxy-D-glucose; dTDP-3-amino-3,6-dideoxy-D-glucose; dTDP-4-oxo-6-deoxy-D-allose; dTDP-4-oxo-2,6-dideoxy-L-mannose; dTDP-4-oxo-2,6-dideoxy-D-allose; dTDP-D-mycaminose; dTDP-3-amino-2,3,6-trideoxy-4-keto-D-glucose; dTDP-5-dimethyl-L-lyxose; dTDP-3-oxo-2,6-dideoxy-D-glucose; dTDP-2,6-dideoxy-D-kanosamine; dTDP-D-angolosamine; dTDP-4-oxo-2,3,6-trideoxy-D-glucose; dTDP-4-amino-2,3,4,6-tetradeoxy-D-glucose; dTDP-D-forosamine; dTDP-3-methyl-4-oxo-2,6-dideoxy-D-glucose; dTDP-3-amino-3,6-dideoxy-alpha-D-galactopyranose; dTDP-3-dimethylamino-3,6-dideoxy-alpha-D-galactopyranose; dTDP-3-dehydro-6-deoxy-alpha-D-galactopyranose; dTDP-3-acetamido-3,6-dideoxy-alpha-D-galactopyranose; dTDP-alpha-D-fucofuranose; dTDP-3-O-methyl-4-oxo-2,6-dideoxy-L-mannose; dTDP-3-N,N-dimethylamino-2,3,6-trideoxy-4-keto-D-glucose; dTDP-3-N,N-dimethylamino-4-oxo-2,3,6-trideoxy-L-allose; dTDP-4-hydroxyamino-4,6-dideoxy-alpha-D-glucose; dTDP-4-deoxy-4-thio-alpha-D-digitoxose; dTDP-3-O-methyl-beta-L-rhamnose; dTDP-4-oxo-alpha-D-xylose; dTDP-4-oxo-2-deoxy-alpha-D-pentos-2-ene; dTDP-4-oxo-2-deoxy-beta-L-xylose; dTDP-4-amino-2,4-dideoxy-beta-L-xylose; dTDP-4-methylamino-2,4-dideoxy-beta-L-xylose; dTDP-4-ethylamino-3-O-methyl-2,4-dideoxy-L-threo-pentopyranose; dTDP-3-methyl-4-oxo-alpha-D-ribopyranose; dTDP-madurosamine

## Modules complete in this genome
* dTDP-L-Rha biosynthesis, Glc-1P => dTDP-L-Rha (M00793)

## Related pathways
* Novobiocin biosynthesis; Amino sugar and nucleotide sugar metabolism; Streptomycin biosynthesis
